4-hydroxyphenylacetate degradation in Pantoea coffeiphila

Class: Aromatic compound metabolism. Proteins placed by automatic annotation (unreviewed entries).

Sub-pathway: pyruvate and succinate semialdehyde from 4-hydroxyphenylacetate
Step 1 of 7: flavin reductase (NADH) (EC 1.5.1.36). Genes: hpaC (CQW29_06970, A0A2S9IFG0)
  a reduced flavin + NAD(+) = an oxidized flavin + NADH + 2 H(+) [RHEA:31303]
